EMBL GEMs Actinokineospora terrae DSM 44260: Amino Acid Metabolism
Organism: Actinokineospora terrae DSM 44260
4 reactions and 7 genes.
The model file names no subsystems; reactions are grouped by the subsystem or pathway that their identifiers have in BiGG, VMH, KEGG or MetaCyc, so a group may be only a fragment of its pathway.

1. L-alanine dehydrogenase, EC 1.4.1.1
   L-Alanine + H2O + NAD+ -> H+ + NADH + Ammonium + Pyruvate  (cytosol)
   Genes: WP_092778261.1

2. Phenylacetate-CoA ligase (hydroxyphenylacetate), EC 6.2.1.-
   ATP + CoA + 4-Hydroxyphenylacetate -> AMP + Diphosphate + 4 Hydroxyphenylacetyl CoA C29H42N7O18P3S  (cytosol)
   Genes: WP_092775089.1 or WP_092783197.1

3. Pyridoxal-5-phosphate synthase
   Glyceraldehyde 3-phosphate + L-Glutamine + Alpha-D-Ribose 5-phosphate -> L-Glutamate + H+ + 3 H2O + Phosphate + Pyridoxal 5'-phosphate  (cytosol)
   Genes: WP_092778658.1 and WP_092778664.1

4. Ornithine transacetylase, EC 2.3.1.35
   N2-Acetyl-L-ornithine + L-Glutamate <-> N-Acetyl-L-glutamate + Ornithine  (cytosol)
   Genes: WP_092776216.1 or WP_092786100.1

Genes: WP_092778261.1, WP_092776216.1, WP_092786100.1, WP_092775089.1, WP_092783197.1, WP_092778658.1, WP_092778664.1